Organism: Bordetella genomosp. 10. Proteins placed by automatic annotation (unreviewed entries).

Sub-pathway: ADP-L-glycero-beta-D-manno-heptose from D-glycero-beta-D-manno-heptose 7-phosphate
Step 4 of 4: ADP-glyceromanno-heptose 6-epimerase (EC 5.1.3.20). Genes: hldD (CAL29_09090, A0A261SM00)
  ADP-D-glycero-beta-D-manno-heptose = ADP-L-glycero-beta-D-manno-heptose [RHEA:17577]

Pathway: ADP-L-glycero-beta-D-manno-heptose biosynthesis (nucleotide-sugar biosynthesis) in Bordetella genomosp. 10.
